(R)-pantothenate biosynthesis in Microterricola gilva

Class: Cofactor biosynthesis. Proteins placed by automatic annotation (unreviewed entries).

Sub-pathway: (R)-pantoate from 3-methyl-2-oxobutanoate
Step 1 of 2: 3-methyl-2-oxobutanoate hydroxymethyltransferase (EC 2.1.2.11). Genes: panB (EV379_1622, A0A4Q8AL97)
  (6R)-5,10-methylene-5,6,7,8-tetrahydrofolate + 3-methyl-2-oxobutanoate + H2O = 2-dehydropantoate + (6S)-5,6,7,8-tetrahydrofolate [RHEA:11824]
Step 2 of 2: 2-dehydropantoate 2-reductase (EC 1.1.1.169). Genes: EV379_0960 (A0A4Q8AJK4)
  (R)-pantoate + NADP(+) = 2-dehydropantoate + NADPH + H(+) [RHEA:16233]

Sub-pathway: beta-alanine from L-aspartate
Step 1 of 1: aspartate 1-decarboxylase (EC 4.1.1.11). Genes: panD (EV379_3256, A0A4V2GB57)
  L-aspartate + H(+) = beta-alanine + CO2 [RHEA:19497]

Sub-pathway: (R)-pantothenate from (R)-pantoate and beta-alanine
Step 1 of 1: pantoate--beta-alanine ligase (AMP-forming) (EC 6.3.2.1). Genes: panC (EV379_0306, A0A4Q8AI32)
  (R)-pantoate + beta-alanine + ATP = (R)-pantothenate + AMP + diphosphate + H(+) [RHEA:10912]
